Penicillin and cephalosporin biosynthesis - Stenotrophomonas oahuensis
KEGG pathway sou00311
Organism: Stenotrophomonas oahuensis (Prokaryotes > Bacteria > other Gammaproteobacteria > Stenotrophomonas)
Genes are placed on KEGG's reference pathway by orthology. The organism may not use every step.
Class: Metabolism > Biosynthesis of other secondary metabolites

Reactions:
- Penicillin => 6-Aminopenicillanate. Penicillin + H2O <=> Carboxylate + 6-Aminopenicillanate (R02170, EC 3.5.1.11). Catalysed by penicillin G amidase: PDM29_13985.
- Penicillin => Penicilloic acid. Penicillin + H2O <=> Penicilloic acid (R06363, EC 3.5.2.6). Catalysed by beta-lactamase class A: blaL2 (PDM29_02545).
